Subunit: AQP2
Organism: Homo sapiens

Predicted complexes listed under this subunit:
1. PRPH2, AQP2 [hu.MAP3]
2. PRPH2, AQP2, CPNE9 [hu.MAP3]
3. PRPH2, AQP2, CPNE9, CPNE5 [hu.MAP3]